Pathway: Nucleotide excision repair - Setaria viridis (green foxtail)
KEGG pathway svs03420
Organism: Setaria viridis (green foxtail) (Eukaryotes > Plants > Monocots > Grass family)
The steps and any description are KEGG's general ones. This genome's genes are matched to them by orthology.
Only part of this genome's gene assignments is listed here.
Class: Genetic Information Processing > Replication and repair

[Genes]
- 117849699: cyclin-dependent kinase D-1 [K02202; EC 2.7.11.22, 2.7.11.23]
- 117852119: DNA polymerase epsilon subunit 1 [K02324; EC 2.7.7.7]
- 117859634: DNA polymerase epsilon subunit 2 [K02325; EC 2.7.7.7]
- 117841991: DNA polymerase epsilon subunit 3 [K02326; EC 2.7.7.7]
- 117833023: DNA polymerase delta subunit 1 [K02327; EC 2.7.7.7]
- 117839294: DNA polymerase delta subunit 2 [K02328]
- 117860998: DNA polymerase I A, chloroplastic [K02335; EC 2.7.7.7]
- 117865181: DNA polymerase I A, chloroplastic [K02335; EC 2.7.7.7]
- 117861307: DNA-directed RNA polymerase II subunit RPB1 [K03006; EC 2.7.7.6]
- 117837811: DNA-directed RNA polymerase II subunit RPB2 [K03010; EC 2.7.7.6]
- 117844856: DNA-directed RNA polymerase II subunit RPB3 [K03011]
- 117847979: DNA-directed RNA polymerase II subunit RPB7 [K03015]
- 117861326: general transcription and DNA repair factor IIH subunit TFB1-1 isoform X1 [K03141]
- 117865285: transcription initiation factor TFIIH subunit 2 [K03142]
- 117852578: transcription initiation factor TFIIH subunit 3 [K03143]
- 117860844: transcription initiation factor TFIIH subunit 4 [K03144]
- 117858224: DNA polymerase delta subunit 3 [K03504]
- 117860628: uncharacterized protein [K03505]
- 117835140: E3 ubiquitin-protein ligase RBX1 [K03868; EC 2.3.2.32]
- 117856011: RING-box protein 1-like [K03868; EC 2.3.2.32]
- 117841457: proliferating cell nuclear antigen [K04802]
- 117838030: cyclin H [K06634]
- 117835137: replication protein A 70 kDa DNA-binding subunit B [K07466]
- 117856088: DNA damage-binding protein 2 [K10140]
- 117855977: WD repeat-containing protein ATCSA-1-like isoform X1 [K10570]
- 117839128: cullin-4 [K10609]
- 117848956: DNA damage-binding protein 1 [K10610]
- 117839122: replication protein A 14 kDa subunit [K10740]
- 117839461: DNA ligase 1 [K10747; EC 6.5.1.1, 6.5.1.6, 6.5.1.7]
- 117833304: replication factor C subunit 1 [K10754]
- 117862437: replication factor C subunit 2 [K10755]
- 117840941: replication factor C subunit 5 [K10756]
- 117861283: xeroderma pigmentosum group C-complementing protein [K10838]
- 117854861: DNA excision repair protein ERCC-6 [K10841]
- 117851715: CDK-activating kinase assembly factor MAT1 [K10842]
- 117862425: DNA excision repair protein ERCC-3 [K10843; EC 5.6.2.4]
- 117848211: DNA excision repair protein ERCC-2 [K10844; EC 5.6.2.3]
- 117836460: DNA excision repair protein ERCC-5 [K10846]
- 117836803: DNA excision repair protein ERCC-4 [K10848; EC 3.1.-.-]
- 117837468: DNA excision repair protein ERCC-1 [K10849]
- 117845401: UV-stimulated scaffold protein A [K23720]
